2763659.3 (emmamglass/ProbioticsAndWomensHealth): Valine, leucine and isoleucine biosynthesis
Organism: Fumia xinanensis
17 reactions and 12 genes.
The model file names no subsystems; reactions are grouped by the subsystem or pathway that their identifiers have in BiGG, VMH, KEGG or MetaCyc, so a group may be only a fragment of its pathway.
The model names genes by KEGG entries, such as ral:Rumal_0496. These are probably homologs, not this organism's own genes.

reaction | equation | compartment | EC | gene rule | PMID
rxn30334_c: (S)-2-acetolactate pyruvate-lyase (carboxylating) | 2 Pyruvate + H+ → CO2 + (2S)-2-hydroxy-2-methyl-3-oxobutanoate | cytosol | 2.2.1.6, 4.1.3.18 | ral:Rumal_0496 or rbp:B6259_01630 or esu:EUS_04110 or rbp:B6259_01625 | -
rxn35351_c: (R)-2,3-Dihydroxy-3-methylbutanoate:NADP+ oxidoreductase (isomerizing) | NADPH + H+ + (2S)-2-hydroxy-2-methyl-3-oxobutanoate ⇌ (2R)-2,3-dihydroxy-3-methylbutanoate + NADP | cytosol | 1.1.1.86 | bfi:CIY_17000 | -
rxn35527_c: (R)-2,3-Dihydroxy-3-methylbutanoate hydro-lyase | (2R)-2,3-dihydroxy-3-methylbutanoate → H2O + 3-Methyl-2-oxobutanoate | cytosol | 4.2.1.9 | ruj:E5Z56_03605 | -
rxn30151_c: 2-Isopropylmalate Synthase | H2O + Acetyl-CoA + 3-Methyl-2-oxobutanoate → CoA + H+ + 2-Isopropylmalate | cytosol | 2.3.3.13, 4.1.3.12 | elm:ELI_3982 or rgn:RGna_03835 | -
rxn27543_c: Isopropylmalate Isomerase | 2-Isopropylmalate ⇌ 2-Isopropylmaleate + H2O | cytosol | 4.2.1.33 | esu:EUS_00550 or brm:Bmur_2221 | -
rxn33015_c: Isopropylmalate Isomerase | 3-Isopropylmalate ⇌ H2O + 2-Isopropylmaleate | cytosol | 4.2.1.33 | esu:EUS_00550 or brm:Bmur_2221 | -
rxn29946_c: Valine--Pyruvate Aminotransferase | Pyruvate + L-Valine ⇌ L-Alanine + 3-Methyl-2-oxobutanoate | cytosol | 2.6.1.66 | lrn:CMV25_06685 | -
rxn32500_c: (S)-2-Acetolactate methylmutase | (2S)-2-hydroxy-2-methyl-3-oxobutanoate ⇌ 2-Oxo-3-hydroxyisovalerate | cytosol | 1.1.1.86, 5.4.99.3 | bfi:CIY_17000 | -
rxn31783_c: (R)-2,3-Dihydroxy-3-methylbutanoate:NADP+ oxidoreductase | NADP + 2,3-Dihydroxy-isovalerate ⇌ NADPH + H+ + 2-Oxo-3-hydroxyisovalerate | cytosol | 1.1.1.86 | bfi:CIY_17000 | -
rxn32196_c: (R)-2-Methylmalate Hydro-Lyase | D-Citramalate ⇌ H2O + Citraconate | cytosol | 4.2.1.35 | esu:EUS_00550 or brm:Bmur_2221 | -
rxn33387_c: 2-methylmaleate hydratase | Citraconate + H2O ⇌ D-erythro-3-Methylmalate | cytosol | - | esu:EUS_00550 or brm:Bmur_2221 | -
rxn32091_c: (2R,3S)-3-methylmalate:NAD+ oxidoreductase | NAD + D-erythro-3-Methylmalate → NADH + CO2 + 2-Oxobutyrate | cytosol | 1.1.1.85 | erb:A4V01_15465 | -
rxn27667_c: Acetolactate Synthase | Pyruvate + H+ + 2-Oxobutyrate ⇌ CO2 + 2-Aceto-2-hydroxybutanoate | cytosol | 2.2.1.6 | ral:Rumal_0496 or rbp:B6259_01630 or esu:EUS_04110 or rbp:B6259_01625 | -
rxn32798_c: (S)-2-Aceto-2-hydroxybutanoate:NADP+ oxidoreductase (isomerizing) | 2-Aceto-2-hydroxybutanoate ⇌ (R)-3-Hydroxy-3-methyl-2-oxopentanoate | cytosol | 1.1.1.86, 5.4.99.3 | bfi:CIY_17000 | -
rxn31982_c: (R)-2,3-Dihydroxy-3-methylpentanoate:NADP+ oxidoreductase | 2,3-Dihydroxy-3-methylvalerate + NADP ⇌ NADPH + H+ + (R)-3-Hydroxy-3-methyl-2-oxopentanoate | cytosol | 1.1.1.86 | bfi:CIY_17000 | -
rxn37956_c: (2R,3S)-3-isopropylmalate:NAD+ oxidoreductase | NAD + 3-Isopropylmalate ⇌ 2-isopropyl-3-oxosuccinate + NADH + H+ | cytosol | 1.1.1.85 | erb:A4V01_15465 | -
rxn27818_c: Dihydroxy-Acid Dehydratase | 2,3-Dihydroxy-3-methylvalerate → H2O + 3MOP | cytosol | 4.2.1.9 | ruj:E5Z56_03605 | -